UMP biosynthesis via de novo pathway in Pontibacillus chungwhensis BH030062

Class: Pyrimidine metabolism. Proteins placed by automatic annotation (unreviewed entries).

Sub-pathway: (S)-dihydroorotate from bicarbonate
Step 1 of 3: carbamoyl-phosphate synthase (glutamine-hydrolyzing) (EC 6.3.5.5); glutaminase (EC 3.5.1.2). Genes: carA (N780_10595, A0A0A2UWZ9)
  hydrogencarbonate + L-glutamine + 2 ATP + H2O = carbamoyl phosphate + L-glutamate + 2 ADP + phosphate + 2 H(+) [RHEA:18633]
  L-glutamine + H2O = L-glutamate + NH4(+) [RHEA:15889]
Step 1 of 3: carbamoyl-phosphate synthase (glutamine-hydrolyzing) (EC 6.3.5.5); carbamoyl-phosphate synthase (ammonia) (EC 6.3.4.16). Genes: carB (N780_10600, A0A0A2V1A0)
  hydrogencarbonate + L-glutamine + 2 ATP + H2O = carbamoyl phosphate + L-glutamate + 2 ADP + phosphate + 2 H(+) [RHEA:18633]
  hydrogencarbonate + NH4(+) + 2 ATP = carbamoyl phosphate + 2 ADP + phosphate + 2 H(+) [RHEA:18029]
Step 2 of 3: aspartate carbamoyltransferase (EC 2.1.3.2). Genes: pyrB (N780_10585, A0A0A2VGR3)
  carbamoyl phosphate + L-aspartate = N-carbamoyl-L-aspartate + phosphate + H(+) [RHEA:20013]
Step 3 of 3: dihydroorotase (EC 3.5.2.3). Genes: pyrC (N780_10590, A0A0A2V1X3)
  (S)-dihydroorotate + H2O = N-carbamoyl-L-aspartate + H(+) [RHEA:24296]

Sub-pathway: orotate from (S)-dihydroorotate (NAD(+) route)
Step 1 of 1: dihydroorotate dehydrogenase (NAD(+)) (EC 1.3.1.14). Genes: pyrD (N780_10610, A0A0A2VGS0)
  (S)-dihydroorotate + NAD(+) = orotate + NADH + H(+) [RHEA:13513]
  (S)-dihydroorotate + A = orotate + AH2 [RHEA:18073]

Sub-pathway: UMP from orotate
Step 1 of 2: orotate phosphoribosyltransferase (EC 2.4.2.10). Genes: pyrE (N780_10620, A0A0A2UX05)
  orotidine 5'-phosphate + diphosphate = orotate + 5-phospho-alpha-D-ribose 1-diphosphate [RHEA:10380]
Step 2 of 2: orotidine-5'-phosphate decarboxylase (EC 4.1.1.23). Genes: pyrF (N780_10615, A0A0A2V1Y1)
  orotidine 5'-phosphate + H(+) = UMP + CO2 [RHEA:11596]

Not placed at a step:
Other members. Genes: pyrK (N780_10605, A0A0A2UXZ1)
